EMBL GEMs Lactobacillus secaliphilus DSM 17896, a genome-scale metabolic model of Lactobacillus secaliphilus DSM 17896: subsystems with one or two reactions
The model file names no subsystems; reactions are grouped by the subsystem or pathway that their identifiers have in BiGG, VMH, KEGG or MetaCyc, so a group may be only a fragment of its pathway.

Glycolysis
1. Dehydrogluconokinase (2DHGLCK), EC 2.7.1.13
   ATP + 2 H+ + 2-Dehydro-D-gluconate → ADP + 6-Phospho-2-dehydro-D-gluconate  (cytosol)
   Genes: WP_057741952.1
2. Phosphogluconate 2 dehydrogenase (PGLCNDH), EC 1.1.1.43
   NADPH + 6-Phospho-2-dehydro-D-gluconate ⇌ 6-Phospho-D-gluconate + 2 H+ + NADP+  (cytosol)
   Genes: WP_057742006.1

Benzoate degradation
1. 3-oxoadipyl-CoA thiolase (3OXCOAT), EC 2.3.1.174
   CoA + 3-Oxoadipyl-CoA → Acetyl-CoA + Succinyl-CoA  (cytosol)
   Genes: WP_057741173.1

3PG transport
1. 3 Phospho D glycerate transport inout via proton symport (3PGt6)
   H+ [extracellular space] + 3-Phospho-D-glycerate [extracellular space] ⇌ 3-Phospho-D-glycerate [cytosol] + H+ [cytosol]

Membrane Lipid Metabolism
1. Acetyl-CoA C-acetyltransferase (ACACT1r), EC 2.3.1.9
   2 Acetyl-CoA ⇌ Acetoacetyl-CoA + CoA  (cytosol)
   Genes: WP_057741173.1
2. Acetyl-CoA C-acyltransferase (butanoyl-CoA) (r) (ACACT2r), EC 2.3.1.9
   Acetyl-CoA + Butanoyl-CoA ⇌ 3-Oxohexanoyl-CoA + CoA  (cytosol)
   Genes: WP_057741173.1

Aminosugars metabolism
1. Phosphoacetylglucosamine mutase (ACGAMPM), EC 5.4.2.3
   N-Acetyl-D-glucosamine 6-phosphate ⇌ N-Acetyl-D-glucosamine 1-phosphate  (cytosol)

Carbohydrate Metabolism
1. Acetolactate decarboxylase (ACLDC), EC 4.1.1.5
   (S)-2-Acetolactate + H+ → CO2 + R Acetoin  (cytosol)
   Genes: WP_057741356.1

Pyruvate Met
1. Acylphosphatase (2) (ACYP_2), EC 3.6.1.7
   Acetyl phosphate + H2O → Acetate + H+ + Phosphate  (cytosol)
   Genes: WP_057740556.1

Nucleotides
1. Adenylate kinase (d form) (ADKd)
   DAMP + DATP ⇌ 2 DADP  (cytosol)
   Genes: WP_057741435.1

1 2 Propanediol Catabolism
1. Alcohol dehydrogenase Propanal (ALCD3ir), EC 1.1.1.202
   H+ + NADH + Propanal ⇌ NAD+ + 1-Propanol  (cytosol)

Redox Metabolism
1. Aldehyde dehydrogenase  formaldehyde  NAD (ALDD1), EC 1.2.1.46
   Formaldehyde + H2O + NAD+ → Formate + 2 H+ + NADH  (cytosol)
   Genes: WP_057741596.1

Methylglyoxal Metabolism
1. Methylglyoxal synthase (MGSA), EC 4.2.3.3
   Dihydroxyacetone phosphate → Methylglyoxal + Phosphate  (cytosol)
   Genes: WP_057741389.1 (can also be spontaneous)
2. Aldose reductase (methylglyoxal) (ALR2), EC 1.1.1.-
   H+ + Methylglyoxal + NADPH → Acetol + NADP+  (cytosol)
   Genes: WP_057739638.1 or WP_057740108.1 or WP_057740111.1 or WP_057741227.1

beta-Alanine metabolism
1. B alanine pyruvate aminotransferase (APATr), EC 2.6.1.18
   Beta-Alanine + Pyruvate ⇌ L-Alanine + Malonate semialdehyde  (cytosol)

ARG transport
1. Arginine/ornithine antiporter (ARGORNt7)
   Ornithine [cytosol] + L-Arginine [extracellular space] ⇌ L-Arginine [cytosol] + Ornithine [extracellular space]

Alanine, aspartate and glutamate metabolism
1. Aspartate 4-decarboxylase (ASP4DC), EC 4.1.1.12
   L-Aspartate + H+ → L-Alanine + CO2  (cytosol)
   Genes: WP_057742202.1
2. Serine-pyruvate aminotransferase (SPTc), EC 2.6.1.51
   Pyruvate + L-Serine ⇌ L-Alanine + Hydroxypyruvate  (cytosol)

Aromatic Compound degradation
1. Benzoate CoA ligase (BCOALIG), EC 6.2.1.25
   ATP + CoA + 4 H+ + Benzoate → AMP + Diphosphate + Benzoyl-CoA  (cytosol)
2. Benzoylsuccinyl-CoA thiolase (BSCT)
   CoA + 4 H+ + O-Succinylbenzoyl-CoA ⇌ Succinyl-CoA + Benzoyl-CoA  (cytosol)

Glycine, serine and threonine metabolism
1. Betaine-aldehyde dehydrogenase (BETALDHx), EC 1.2.1.8
   Betaine aldehyde + H2O + NAD+ → Glycine betaine + 2 H+ + NADH  (cytosol)
2. Glycine-cleavage complex (GCCa), EC 1.4.4.2
   Glycine + H+ + Lipoylprotein → CO2 + S Aminomethyldihydrolipoylprotein  (cytosol)

Nitrogen metabolism
1. Carbamate kinase (CBMKr), EC 2.7.2.2
   ATP + CO2 + Ammonium ⇌ ADP + Carbamoyl phosphate + 2 H+  (cytosol)
2. Nitrite Reductase (Menaquinole-8, periplasm) (NTRIR4pp)
   3 Menaquinol 8 [cytosol] + 2 H+ [periplasm] + Nitrite [periplasm] → 3 Menaquinone 8 [cytosol] + 2 H2O [periplasm] + Ammonium [periplasm]

Lipid & Cell Wall Metabolism
1. CDP-Diacylglycerol pyrophostatase (Saureus) (CDAPPA_SA)
   H2O + 0.02 CDPdiacylglycerol (Saureus) → CMP + 2 H+ + 0.02 Phosphatidate (Saureus)  (cytosol)
2. CDP-Diacylglycerol synthetase (Saureus) (DASYN_SA)
   CTP + H+ + 0.02 Phosphatidate (Saureus) ⇌ Diphosphate + 0.02 CDPdiacylglycerol (Saureus)  (cytosol)
   Genes: WP_057740935.1

Cellulose Metabolism
1. Celluase (CELASE2)
   2 H2O + Cellulose (n=6 repeating units) → 3 Cellobiose  (cytosol)

Other Amino Acid Metabolism
1. Choline dehydrogenase (CHOLD), EC 1.1.1.1
   Choline + NAD+ → Betaine aldehyde + H+ + NADH  (cytosol)
   Genes: WP_057739460.1

Alternate Carbon and Nitrogen source, Amines and Polyamines Metabolism
1. CHOLINE-SULFATASE-RXN (CHOLSH), EC 3.1.6.6
   H2O + Choline sulfate → Choline + H+ + Sulfate  (cytosol)
   Genes: WP_057741658.1

Purine metabolism
1. Deoxyadenosine kinase (DADNK), EC 2.7.1.76
   ATP + Deoxyadenosine → ADP + DAMP + H+  (cytosol)
   Genes: WP_057741508.1
2. Nucleoside diphosphate kinase  ATPIDP (NDPK9), EC 2.7.4.6
   ATP + IDP → ADP + ITP  (cytosol)

Folate biosynthesis
1. Dihydroneopterin aldolase (DHNPA_1)
   Dihydroneopterin → Glycolaldehyde + 2 Amino 4 hydroxy 6 hydroxymethyl 7 8 dihydropteridine  (cytosol)
2. Dihydropteroate synthase (DHPS)
   4-Aminobenzoate + 2 Amino 4 hydroxy 6 hydroxymethyl 7 8 dihydropteridine → Dihydropteroate + H2O  (cytosol)

Phenylacetyl-CoA pathway
1. 1,2-Dihydroxy-1,2-dihydrophenylacetyl-CoA Hydratase/Isomerase/Ketothiolase complex (DHPACCOAHIT)
   CoA + 2 H2O + 1,2-Dihydroxy-1,2-dihydrophenylacetyl-CoA → (3S)-3-Hydroxyadipyl-CoA + Acetyl-CoA + H+ + H2  (cytosol)

Energy Metabolism
1. Quinon:iron(III) oxidoreductase (FERIRDe)
   2 Fe3+ [extracellular space] + Ubiquinol [cytosol] → 2 Fe2+ [extracellular space] + 2 H+ [extracellular space] + Ubiquinone [cytosol]

Galactose metabolism
1. Galactose 1 phosphate uridylyltransferase (GALT), EC 2.7.7.64
   Alpha-D-Galactose 1-phosphate + H+ + UTP ⇌ Diphosphate + UDPgalactose  (cytosol)
   Genes: WP_057741991.1

One carbon pool by folate
1. Glycine cleavage complex (GCCb), EC 2.1.2.10
   5,6,7,8-Tetrahydrofolate + S Aminomethyldihydrolipoylprotein → 5,10-Methylenetetrahydrofolate + Ammonium + Dihydrolipolprotein  (cytosol)

Glutamate metabolism
1. Glutamine synthetase (GLNS), EC 6.3.1.2
   ATP + L-Glutamate + Ammonium → ADP + L-Glutamine + H+ + Phosphate  (cytosol)
   Genes: WP_057740525.1

Glucan Metabolism
1. Glucan hydrolysis by beta-1,4- and beta-1,3 glucosidase (GLS)
   3 H2O + Beta-1,3/1,4-glucan (Barley, n=4, Glc beta1->3,4 Glc) → 4 D-Glucose  (cytosol)
   Genes: WP_057739598.1
2. Glucan hydrolysis by beta-1,4- and beta-1,3 glucosidase (GLS2)
   5 H2O + Beta-1,3/1,4-glucan (Barley, n=6, Glc beta1->3,4 Glc) → 6 D-Glucose  (cytosol)
   Genes: WP_057739598.1

Glyoxylate Metabolism
1. Glycolate dehydrogenase (NAD) (GLYCLTDx), EC 1.1.1.79
   Glyoxylate + H+ + NADH → Glycolate + NAD+  (cytosol)
   Genes: WP_057742006.1
2. Glycolate dehydrogenase (NADP) (GLYCLTDy), EC 1.1.1.79
   Glyoxylate + H+ + NADPH → Glycolate + NADP+  (cytosol)
   Genes: WP_057742006.1

Glyoxylate and dicarboxylate metabolism
1. Glycolate oxidase (GLYCTO1), EC 1.1.3.15
   Glycolate + O2 → Glyoxylate + Hydrogen peroxide  (cytosol)

Glutathione metabolism
1. Glutathione peridoxase (GTHPi), EC 1.11.1.9
   2 Reduced glutathione + Hydrogen peroxide → Oxidized glutathione + 2 H2O  (cytosol)

Glycine, serine, alanine, and threonine metabolism
1. HSDx, EC 1.1.1.3
   L-Homoserine + NAD+ ⇌ L-Aspartate 4-semialdehyde + H+ + NADH  (cytosol)
   Genes: WP_057741335.1

Laminarine Metabolism
1. Laminaribiase (LMN2)
   H2O + Laminaribiose → 2 D-Glucose  (cytosol)
   Genes: WP_057739598.1

Fructose and mannose metabolism
1. Mannose 1 phosphate guanylyltransferase (MAN1PT), EC 2.7.7.13
   GTP + H+ + D-Mannose 1-phosphate → GDP-D-mannose + Diphosphate  (cytosol)
2. D sorbitol dehydrogenase  D fructose producing (SBTD_D2), EC 1.1.1.15
   NAD+ + D-Sorbitol → D-Fructose + H+ + NADH  (cytosol)
   Genes: WP_057742073.1

Polyprenyl Metabolism
1. 2C-methyl-D-erythritol 2,4 cyclodiphosphate dehydratase (MECDPDH)
   2-C-methyl-D-erythritol 2,4-cyclodiphosphate + H+ → 1-hydroxy-2-methyl-2-(E)-butenyl 4-diphosphate + H2O  (cytosol)

Inositol Metabolism
1. Methylmalonate-semialdehyde dehydrogenase (malonic semialdehyde) (MMSAD3), EC 1.2.1.27
   CoA + Malonate semialdehyde + NAD+ → Acetyl-CoA + CO2 + NADH  (cytosol)

Nicotinate and nicotinamide metabolism
1. NAPRTase (NAPRT), EC 2.4.2.11
   H+ + Nicotinate + 5-Phospho-alpha-D-ribose 1-diphosphate → Nicotinate D-ribonucleotide + Diphosphate  (cytosol)
   Genes: WP_057739888.1 or WP_057740089.1

Biomass and maintenance functions
1. Nucleoside-triphosphatase (ATP) (NTP1), EC 3.6.4.9
   ATP + H2O → ADP + H+ + Phosphate  (cytosol)
   Genes: WP_057740490.1 or WP_057740973.1 or WP_083487230.1
2. ATP maintenance requirement (ATPM), EC 3.6.1.15, 3.6.1.3, 3.6.1.5
   ATP + H2O → ADP + H+ + Phosphate  (cytosol)
   Genes: none (spontaneous)

Amino Acid Metabolism
1. Ornithine transacetylase (ORNTAC), EC 2.3.1.35
   N2-Acetyl-L-ornithine + L-Glutamate ⇌ N-Acetyl-L-glutamate + Ornithine  (cytosol)

TCA cycle
1. Pyruvate carboxylase (PC), EC 6.4.1.1
   ATP + Bicarbonate + Pyruvate → ADP + H+ + Oxaloacetate + Phosphate  (cytosol)
2. Pyruvate dehydrogenase (dihydrolipoamide dehydrogenase) reversible (PDHcr), EC 1.8.1.4
   NAD+ + Dihydrolipoamide → H+ + NADH + Lipoamide  (cytosol)
   Genes: WP_057740964.1

Gluconeogenesis
1. Pyruvate dehydrogenase (lipoamide) (PDHa), EC 1.2.4.1
   H+ + Pyruvate + Lipoamide → CO2 + S-Acetyldihydrolipoamide  (cytosol)
2. Pyruvate dehydrogenase (dihydrolipoamide) reversible (PDHbr), EC 2.3.1.12
   CoA + S-Acetyldihydrolipoamide ⇌ Acetyl-CoA + Dihydrolipoamide  (cytosol)

Phenylalanine metabolism
1. Phenylacetyl-CoA oxygenase/reductase (PHACOAOR)
   H2 + O2 + Phenylacetyl-CoA → 1,2-Dihydroxy-1,2-dihydrophenylacetyl-CoA  (cytosol)

Fatty Acid Metabolism
1. PLCD
   H2O + Phosphatidyl 1D myo inositol → 1,2-Diacyl-sn-glycerol (dihexadecanoyl, n-C16:0) + H+ + 1D-myo-Inositol 1-phosphate  (cytosol)

Respiration
1. Polyphosphate kinase (PPK2r)
   ATP + Diphosphate → ADP + Inorganic triphosphate  (cytosol)
   Genes: WP_057739769.1 or WP_057742180.1
2. Polyphosphate kinase (PPKr)
   ATP + Phosphate → ADP + Diphosphate  (cytosol)
   Genes: WP_057742180.1

Vitamins and Cofactor Biosynthesis
1. Phosphopantothenate-cysteine ligase (PPNCL), EC 6.3.2.5
   D-4'-Phosphopantothenate + CTP + L-Cysteine → N-((R)-4-Phosphopantothenoyl)-L-cysteine + CDP + H+ + Phosphate  (cytosol)
   Genes: WP_057740497.1

Histidine metabolism
1. Phosphoribosylpyrophosphate synthetase (PRPPS), EC 2.7.6.1
   ATP + Alpha-D-Ribose 5-phosphate ⇌ AMP + H+ + 5-Phospho-alpha-D-ribose 1-diphosphate  (cytosol)
   Genes: WP_057739998.1 or WP_057740842.1

Vitamin B6 metabolism
1. Pyridoxine oxidase (PYDXNO), EC 1.4.3.5
   O2 + Pyridoxine → Hydrogen peroxide + Pyridoxal  (cytosol)

Raffinose Metabolism
1. Raffinose hydrolyzing enzyme (RAFH), EC 3.2.1.26
   H2O + Raffinose → D-Fructose + Melibiose  (cytosol)
   Genes: WP_057741569.1

Pentose and glucuronate interconversions
1. Ribitol transport in via proton symporter (Rbtt2)
   H+ [extracellular space] + Ribitol [extracellular space] → H+ [cytosol] + Ribitol [cytosol]
2. Ribitol dehydrogenase (RBTDG), EC 1.1.1.56
   NAD+ + Ribitol ⇌ H+ + NADH + D-Ribulose  (cytosol)

Secondary transporters
1. D sorbitol transport in via proton symport (SBTt2)
   H+ [extracellular space] + D-Sorbitol [extracellular space] → H+ [cytosol] + D-Sorbitol [cytosol]
   Genes: WP_057739848.1

Glycogen and sucrose metabolism
1. Sucrose-phosphate phosphatase (SPP), EC 3.1.3.24
   H2O + Sucrose 6-phosphate → Phosphate + Sucrose  (cytosol)

Lipopolysaccharide biosynthesis
1. DTDP-4-dehydrorhamnose reductase (TDPDRRr), EC 1.1.1.133
   DTDP-L-rhamnose + NADP+ ⇌ DTDP-4-dehydro-6-deoxy-L-mannose + H+ + NADPH  (cytosol)
   Genes: WP_057741301.1

Tryptophan metabolism
1. Tryptophan transaminase (TRPTA), EC 2.6.1.27
   2-Oxoglutarate + L-Tryptophan ⇌ L-Glutamate + Indolepyruvate  (cytosol)
   Genes: WP_057740763.1

Aminosugar metabolism
1. UDP-N-acetyl-D-glucosamine 2-epimerase (Hydrolysis) (UAG2EMA), EC 5.1.3.7
   H2O + UDP-N-acetyl-D-glucosamine → N-Acetyl-D-mannosamine + H+ + UDP  (cytosol)
   Genes: WP_057741321.1

UREA CYCLE
1. Urease (UREA), EC 3.5.1.5
   2 H+ + H2O + Urea → CO2 + 2 Ammonium  (cytosol)